MapMan bin: RNA biosynthesis > transcriptional regulation > Homeobox  transcription factor superfamily > transcription factor (WOX)
Species: Lupinus albus
Database: MapMan bin assignment (PLAZA 5.0)
Identifier: 15.5.3.6
Parent bin: RNA biosynthesis > transcriptional regulation > Homeobox  transcription factor superfamily

Genes assigned to this bin (30):
Lalb_Chr01g0003721 Lalb_Chr02g0157471 Lalb_Chr03g0026731 Lalb_Chr03g0042161 Lalb_Chr04g0250731 Lalb_Chr05g0212411 Lalb_Chr05g0219591 Lalb_Chr05g0221701 Lalb_Chr09g0321791 Lalb_Chr09g0327921 Lalb_Chr09g0328601 Lalb_Chr11g0062671 Lalb_Chr14g0364921 Lalb_Chr14g0368561 Lalb_Chr14g0370731 Lalb_Chr14g0375061 Lalb_Chr15g0084241 Lalb_Chr16g0377531 Lalb_Chr16g0384161 Lalb_Chr16g0385071 Lalb_Chr16g0387021 Lalb_Chr17g0336211 Lalb_Chr18g0052701 Lalb_Chr18g0059291 Lalb_Chr19g0125381
Lalb_Chr21g0307381 Lalb_Chr22g0353401 Lalb_Chr22g0358571 Lalb_Chr23g0265691 Lalb_Chr24g0399361
